Protein lipoylation via endogenous pathway in Candidatus Pantoea edessiphila

Class: Protein modification. Proteins placed by automatic annotation (unreviewed entries).

Sub-pathway: protein N(6)-(lipoyl)lysine from octanoyl-[acyl-carrier-protein]
Step 1 of 2: lipoyl(octanoyl) transferase (EC 2.3.1.181). Genes: lipB (CRV10_01475, A0A2P5SX68)
  octanoyl-[ACP] + L-lysyl-[protein] = N(6)-octanoyl-L-lysyl-[protein] + holo-[ACP] + H(+) [RHEA:17665]
Step 2 of 2: lipoyl synthase (EC 2.8.1.8). Genes: lipA (CRV10_01470, A0A2P5SX70)
  [[Fe-S] cluster scaffold protein carrying a second [4Fe-4S](2+) cluster] + N(6)-octanoyl-L-lysyl-[protein] + 2 oxidized [2Fe-2S]-[ferredoxin] + 2 S-adenosyl-L-methionine + 4 H(+) = [[Fe-S] cluster scaffold protein] + N(6)-[(R)-dihydrolipoyl]-L-lysyl-[protein] + 4 Fe(3+) + 2 hydrogen sulfide + 2 5'-deoxyadenosine + 2 L-methionine + 2 reduced [2Fe-2S]-[ferredoxin] [RHEA:16585]
